Protein homeostasis > ubiquitin-proteasome system > membrane-associated protein degradation > lipid droplet-associated protein degradation (LDAD)
Oropetium thomaeum, MapMan bin assignment (PLAZA 5.0)

Identifier: 19.2.4.4
Parent bin: Protein homeostasis > ubiquitin-proteasome system > membrane-associated protein degradation
Child terms with annotated genes: Protein homeostasis > ubiquitin-proteasome system > membrane-associated protein degradation > lipid droplet-associated protein degradation (LDAD) > substrate-to-CDC48 bridging factor (PUX10) (1)

Protein homeostasis > ubiquitin-proteasome system > membrane-associated protein degradation > lipid droplet-associated protein degradation (LDAD) > substrate-to-CDC48 bridging factor (PUX10) (1):
Ot_Chr1_g21645
